# Fatty acid biosynthesis - Streptomyces spinosirectus
KEGG pathway sspn00061
Organism: Streptomyces spinosirectus (Prokaryotes > Bacteria > Actinomycetota > Streptomyces)
Projected from a reference pathway through KEGG orthologs, so not all of it need apply to this organism.
Class: Metabolism > Lipid metabolism

[Fatty acid biosynthesis, initiation (module M00082, partly present)]
(1) Acetyl-CoA <=> Malonyl-CoA. ATP + Acetyl-CoA + HCO3- <=> ADP + Orthophosphate + Malonyl-CoA (R00742, EC 6.4.1.2). Catalysed by acetyl-CoA/propionyl-CoA/long-chain acyl-CoA carboxylase, biotin carboxylase, biotin carboxyl carrier protein: LXH13_16195.
(2) Malonyl-CoA => Malonyl-[acyl-carrier protein]. Malonyl-CoA + Acyl-carrier protein <=> CoA + Malonyl-[acyl-carrier protein] (R01626, EC 2.3.1.39). Catalysed by [acyl-carrier-protein] S-malonyltransferase: LXH13_12880.
(3) From the substrate of step 1: Acetyl-CoA => Acetyl-[acyl-carrier protein]. Reaction R01624. No gene is listed for this step.
(4) Acetyl-[acyl-carrier protein] + Malonyl-[acyl-carrier protein] => Acetoacetyl-[acp]. Acetyl-[acyl-carrier protein] + Malonyl-[acyl-carrier protein] <=> Acetoacetyl-[acp] + CO2 + Acyl-carrier protein (R04355, EC 2.3.1.179). Catalysed by 3-oxoacyl-[acyl-carrier-protein] synthase II: LXH13_11975, LXH13_12045, fabF (LXH13_12895).
- Alternative to steps 3-4: Acetyl-CoA + Malonyl-[acyl-carrier protein] => Acetoacetyl-[acp]. Acetyl-CoA + Malonyl-[acyl-carrier protein] <=> Acetoacetyl-[acp] + CoA + CO2 (R10707, EC 2.3.1.180). Catalysed by 3-oxoacyl-[acyl-carrier-protein] synthase III: LXH13_11980, LXH13_12005, LXH13_12885, LXH13_32175, LXH13_14005.

[Further reactions]
- Acetoacetyl-[acp] <=> (3R)-3-Hydroxybutanoyl-[acyl-carrier protein]. (3R)-3-Hydroxybutanoyl-[acyl-carrier protein] + NADP+ <=> Acetoacetyl-[acp] + NADPH + H+ (R04533, EC 1.1.1.100). Catalysed by 3-oxoacyl-[acyl-carrier protein] reductase: fabG (LXH13_09350), LXH13_09440, LXH13_10640, fabG (LXH13_12020), LXH13_18240, LXH13_29045, LXH13_31360, LXH13_34105, LXH13_35455, LXH13_00230, LXH13_01895, LXH13_05865, fabG (LXH13_06575).
- Butyryl-[acp] + Malonyl-[acyl-carrier protein] => 3-Oxohexanoyl-[acp]. Butyryl-[acp] + Malonyl-[acyl-carrier protein] <=> 3-Oxohexanoyl-[acp] + CO2 + Acyl-carrier protein (R04952, EC 2.3.1.179). Catalysed by 3-oxoacyl-[acyl-carrier-protein] synthase II: LXH13_11975, LXH13_12045, fabF.
- 3-Oxohexanoyl-[acp] <=> (3R)-3-Hydroxyhexanoyl-[acyl-carrier protein]. (3R)-3-Hydroxyhexanoyl-[acyl-carrier protein] + NADP+ <=> 3-Oxohexanoyl-[acp] + NADPH + H+ (R04953, EC 1.1.1.100). Catalysed by 3-oxoacyl-[acyl-carrier protein] reductase: fabG, LXH13_09440, LXH13_10640, LXH13_18240, LXH13_29045, LXH13_31360, LXH13_34105, LXH13_35455, LXH13_00230, LXH13_01895, LXH13_05865.
- Hexanoyl-[acp] + Malonyl-[acyl-carrier protein] => 3-Oxooctanoyl-[acp]. Hexanoyl-[acp] + Malonyl-[acyl-carrier protein] <=> 3-Oxooctanoyl-[acp] + CO2 + Acyl-carrier protein (R04957, EC 2.3.1.179). Catalysed by 3-oxoacyl-[acyl-carrier-protein] synthase II: LXH13_11975, LXH13_12045, fabF.
- 3-Oxooctanoyl-[acp] <=> (3R)-3-Hydroxyoctanoyl-[acyl-carrier protein]. (3R)-3-Hydroxyoctanoyl-[acyl-carrier protein] + NADP+ <=> 3-Oxooctanoyl-[acp] + NADPH + H+ (R04536, EC 1.1.1.100). Catalysed by 3-oxoacyl-[acyl-carrier protein] reductase: fabG, LXH13_09440, LXH13_10640, LXH13_18240, LXH13_29045, LXH13_31360, LXH13_34105, LXH13_35455, LXH13_00230, LXH13_01895, LXH13_05865.
- Octanoyl-[acp] + Malonyl-[acyl-carrier protein] => 3-Oxodecanoyl-[acp]. Octanoyl-[acp] + Malonyl-[acyl-carrier protein] <=> 3-Oxodecanoyl-[acp] + CO2 + Acyl-carrier protein (R04960, EC 2.3.1.179). Catalysed by 3-oxoacyl-[acyl-carrier-protein] synthase II: LXH13_11975, LXH13_12045, fabF.
- 3-Oxodecanoyl-[acp] <=> (3R)-3-Hydroxydecanoyl-[acyl-carrier protein]. (3R)-3-Hydroxydecanoyl-[acyl-carrier protein] + NADP+ <=> 3-Oxodecanoyl-[acp] + NADPH (R04534, EC 1.1.1.100). Catalysed by 3-oxoacyl-[acyl-carrier protein] reductase: fabG, LXH13_09440, LXH13_10640, LXH13_18240, LXH13_29045, LXH13_31360, LXH13_34105, LXH13_35455, LXH13_00230, LXH13_01895, LXH13_05865.
- Decanoyl-[acp] + Malonyl-[acyl-carrier protein] => 3-Oxododecanoyl-[acp]. Decanoyl-[acp] + Malonyl-[acyl-carrier protein] <=> 3-Oxododecanoyl-[acp] + CO2 + Acyl-carrier protein (R04963, EC 2.3.1.179). Catalysed by 3-oxoacyl-[acyl-carrier-protein] synthase II: LXH13_11975, LXH13_12045, fabF.
- 3-Oxododecanoyl-[acp] <=> (3R)-3-Hydroxydodecanoyl-[acyl-carrier protein]. (3R)-3-Hydroxydodecanoyl-[acyl-carrier protein] + NADP+ <=> 3-Oxododecanoyl-[acp] + NADPH + H+ (R04964, EC 1.1.1.100). Catalysed by 3-oxoacyl-[acyl-carrier protein] reductase: fabG, LXH13_09440, LXH13_10640, LXH13_18240, LXH13_29045, LXH13_31360, LXH13_34105, LXH13_35455, LXH13_00230, LXH13_01895, LXH13_05865.
- Dodecanoyl-[acyl-carrier protein] + Malonyl-[acyl-carrier protein] => 3-Oxotetradecanoyl-[acp]. Dodecanoyl-[acyl-carrier protein] + Malonyl-[acyl-carrier protein] <=> 3-Oxotetradecanoyl-[acp] + CO2 + Acyl-carrier protein (R04726, EC 2.3.1.179). Catalysed by 3-oxoacyl-[acyl-carrier-protein] synthase II: LXH13_11975, LXH13_12045, fabF.
- 3-Oxotetradecanoyl-[acp] <=> (3R)-3-Hydroxytetradecanoyl-[acyl-carrier protein]. (3R)-3-Hydroxytetradecanoyl-[acyl-carrier protein] + NADP+ <=> 3-Oxotetradecanoyl-[acp] + NADPH + H+ (R04566, EC 1.1.1.100). Catalysed by 3-oxoacyl-[acyl-carrier protein] reductase: fabG, LXH13_09440, LXH13_10640, LXH13_18240, LXH13_29045, LXH13_31360, LXH13_34105, LXH13_35455, LXH13_00230, LXH13_01895, LXH13_05865.
- Tetradecanoyl-[acp] + Malonyl-[acyl-carrier protein] => 3-Oxohexadecanoyl-[acp]. Tetradecanoyl-[acp] + Malonyl-[acyl-carrier protein] <=> 3-Oxohexadecanoyl-[acp] + CO2 + Acyl-carrier protein (R04968, EC 2.3.1.179). Catalysed by 3-oxoacyl-[acyl-carrier-protein] synthase II: LXH13_11975, LXH13_12045, fabF.
- 3-Oxohexadecanoyl-[acp] <=> (3R)-3-Hydroxypalmitoyl-[acyl-carrier protein]. (3R)-3-Hydroxypalmitoyl-[acyl-carrier protein] + NADP+ <=> 3-Oxohexadecanoyl-[acp] + NADPH + H+ (R04543, EC 1.1.1.100). Catalysed by 3-oxoacyl-[acyl-carrier protein] reductase: fabG, LXH13_09440, LXH13_10640, LXH13_18240, LXH13_29045, LXH13_31360, LXH13_34105, LXH13_35455, LXH13_00230, LXH13_01895, LXH13_05865.
- Hexadecanoic acid => Palmitoyl-CoA. ATP + Hexadecanoic acid + CoA <=> AMP + Palmitoyl-CoA + Diphosphate (R01280, EC 6.2.1.3). Catalysed by long-chain-fatty-acid---CoA ligase: LXH13_08620, LXH13_11215, LXH13_11955, LXH13_13865, LXH13_13970, LXH13_15200, LXH13_18230, LXH13_18235, LXH13_32085, LXH13_02150, LXH13_03005.
- Acyl-[acyl-carrier protein] + Malonyl-[acyl-carrier protein] => 3-Oxoacyl-[acyl-carrier protein]. Acyl-[acyl-carrier protein] + Malonyl-[acyl-carrier protein] <=> 3-Oxoacyl-[acyl-carrier protein] + CO2 + Acyl-carrier protein (R02768, EC 2.3.1.179). Catalysed by 3-oxoacyl-[acyl-carrier-protein] synthase II: LXH13_11975, LXH13_12045, fabF.
- 3-Oxoacyl-[acyl-carrier protein] <=> (3R)-3-Hydroxyacyl-[acyl-carrier protein]. (3R)-3-Hydroxyacyl-[acyl-carrier protein] + NADP+ <=> 3-Oxoacyl-[acyl-carrier protein] + NADPH + H+ (R02767, EC 1.1.1.100). Catalysed by 3-oxoacyl-[acyl-carrier protein] reductase: fabG, LXH13_09440, LXH13_10640, LXH13_18240, LXH13_29045, LXH13_31360, LXH13_34105, LXH13_35455, LXH13_00230, LXH13_01895, LXH13_05865.
- Hexadecanoyl-[acp] + Malonyl-[acyl-carrier protein] => 3-Oxostearoyl-[acp]. Hexadecanoyl-[acp] + Malonyl-[acyl-carrier protein] <=> 3-Oxostearoyl-[acp] + Acyl-carrier protein + CO2 (R07762, EC 2.3.1.179). Catalysed by 3-oxoacyl-[acyl-carrier-protein] synthase II: LXH13_11975, LXH13_12045, fabF.
- 3-Oxostearoyl-[acp] <=> (3R)-3-Hydroxyoctadecanoyl-[acyl-carrier protein]. 3-Oxostearoyl-[acp] + NADPH + H+ <=> (3R)-3-Hydroxyoctadecanoyl-[acyl-carrier protein] + NADP+ (R07763, EC 1.1.1.100). Catalysed by 3-oxoacyl-[acyl-carrier protein] reductase: fabG, LXH13_09440, LXH13_10640, LXH13_18240, LXH13_29045, LXH13_31360, LXH13_34105, LXH13_35455, LXH13_00230, LXH13_01895, LXH13_05865.
- Octadecanoyl-[acyl-carrier protein] => Oleoyl-[acyl-carrier protein]. Octadecanoyl-[acyl-carrier protein] + 2 Reduced ferredoxin + Oxygen + 2 H+ <=> Oleoyl-[acyl-carrier protein] + 2 Oxidized ferredoxin + 2 H2O (R03370, EC 1.14.19.2). Catalysed by acyl-[acyl-carrier protein] desaturase: LXH13_33120.
- Hexadecanoyl-[acp] => Hexadecenoyl-[acyl-carrier protein]. Hexadecanoyl-[acp] + 2 Reduced ferredoxin + Oxygen + 2 H+ <=> Hexadecenoyl-[acyl-carrier protein] + 2 Oxidized ferredoxin + 2 H2O (R08161, EC 1.14.19.2). Catalysed by acyl-[acyl-carrier protein] desaturase: LXH13_33120.
- Long-chain fatty acid => Long-chain acyl-CoA. ATP + Long-chain fatty acid + CoA <=> AMP + Diphosphate + Long-chain acyl-CoA (R00390, EC 6.2.1.3). Catalysed by long-chain-fatty-acid---CoA ligase: LXH13_08620, LXH13_11215, LXH13_11955, LXH13_13865, LXH13_13970, LXH13_15200, LXH13_18230, LXH13_18235, LXH13_32085, LXH13_02150, LXH13_03005.

[Other genes on the map]
- LXH13_12050: acyl carrier protein [K02078]
- LXH13_12890: acyl carrier protein [K02078]

[Modules complete in this genome]
- beta-Oxidation, acyl-CoA synthesis (M00086)
